Protoporphyrin-IX biosynthesis in Glarea lozoyensis ATCC 20868

Class: Porphyrin-containing compound metabolism. Proteins placed by automatic annotation (unreviewed entries).

Sub-pathway: 5-aminolevulinate from glycine
Step 1 of 1: 5-aminolevulinate synthase (EC 2.3.1.37). Genes: GLAREA_13075 (S3CUD9)
  succinyl-CoA + glycine + H(+) = 5-aminolevulinate + CO2 + CoA [RHEA:12921]

Sub-pathway: coproporphyrinogen-III from 5-aminolevulinate
Step 1 of 4: porphobilinogen synthase (EC 4.2.1.24). Genes: GLAREA_10232 (S3E875)
  2 5-aminolevulinate = porphobilinogen + 2 H2O + H(+) [RHEA:24064]
Step 2 of 4: hydroxymethylbilane synthase (EC 2.5.1.61). Genes: GLAREA_02964 (S3CMT9)
  4 porphobilinogen + H2O = hydroxymethylbilane + 4 NH4(+) [RHEA:13185]
Step 4 of 4: uroporphyrinogen decarboxylase (EC 4.1.1.37). Genes: GLAREA_00746 (S3DC55)
  uroporphyrinogen III + 4 H(+) = coproporphyrinogen III + 4 CO2 [RHEA:19865]
  uroporphyrinogen I + 4 H(+) = coproporphyrinogen I + 4 CO2 [RHEA:31239]

Sub-pathway: protoporphyrin-IX from protoporphyrinogen-IX
Step 1 of 1: protoporphyrinogen oxidase (EC 1.3.3.4). Genes: GLAREA_00852 (S3CTG2)
  protoporphyrinogen IX + 3 O2 = protoporphyrin IX + 3 H2O2 [RHEA:25576]

Not placed at a step:
Other members. Genes: GLAREA_10058 (S3DB88), GLAREA_05637 (S3DGQ4)
